L-methionine biosynthesis via de novo pathway in Citricoccus muralis

Class: Amino-acid biosynthesis. Proteins placed by automatic annotation (unreviewed entries).

Sub-pathway: L-homoserine from L-aspartate
Step 1 of 3: aspartate kinase (EC 2.7.2.4). Genes: C8E99_2163 (A0A3D9LD90)
  L-aspartate + ATP = 4-phospho-L-aspartate + ADP [RHEA:23776]
Step 3 of 3: homoserine dehydrogenase (EC 1.1.1.3). Genes: C8E99_0437 (A0A3D9L9X4)
  L-homoserine + NAD(+) = L-aspartate 4-semialdehyde + NADH + H(+) [RHEA:15757]
  L-homoserine + NADP(+) = L-aspartate 4-semialdehyde + NADPH + H(+) [RHEA:15761]

Sub-pathway: O-acetyl-L-homoserine from L-homoserine
Step 1 of 1: homoserine O-acetyltransferase (EC 2.3.1.31). Genes: metXA (C8E99_0270, A0A3D9L9H3)
  L-homoserine + acetyl-CoA = O-acetyl-L-homoserine + CoA [RHEA:13701]
